Organism: Homo sapiens

Predicted complexes listed under this subunit:
1. [this subunit], PBX4 [hu.MAP, hu.MAP2]

Subunit: PKNOX1